A KEGG organism pathway
Organism: Ancylobacter polymorphus (Prokaryotes > Bacteria > Alphaproteobacteria > Ancylobacter)
Projected from a reference pathway through KEGG orthologs, so not all of it need apply to this organism.

Interactions and regulation (reference wiring, genes placed by orthology):
  K9D25_03185 [ampC] inhibits beta-Lactam antibiotics.
  beta-Lactam antibiotics inhibits K9D25_02745 [mrcA]/K9D25_18220 [mrcA]/K9D25_20600 [mrcA], K9D25_09195 [ftsI] and the complex of K9D25_00265 [acrB] group (K9D25_00265 [acrB], K9D25_02260 [acrB], K9D25_03780 [acrB], K9D25_06540 [acrB], K9D25_07475 [acrB], K9D25_22165 [acrB]) + K9D25_00270 [acrA] group (K9D25_00270 [acrA], K9D25_02265 [acrA], K9D25_06545 [acrA], K9D25_07470 [acrA], K9D25_22160 [acrA]) + K9D25_14340 [tolC]/K9D25_14665 [tolC].
  beta-Lactam antibiotics indirectly activates K9D25_03755 [ampG].
  K9D25_03755 [ampG] indirectly activates nagZ.

Genes:
  K9D25_03755: MFS transporter [K08218]
  nagZ (K9D25_14730): beta-N-acetylhexosaminidase [K01207; EC 3.2.1.52]
  K9D25_03185: beta-lactamase [K01467; EC 3.5.2.6]
  K9D25_00270: efflux RND transporter periplasmic adaptor subunit [K03585]
  K9D25_02265: efflux RND transporter periplasmic adaptor subunit [K03585]
  K9D25_06545: efflux RND transporter periplasmic adaptor subunit [K03585]
  K9D25_07470: efflux RND transporter periplasmic adaptor subunit [K03585]
  K9D25_22160: efflux RND transporter periplasmic adaptor subunit [K03585]
  K9D25_00265: efflux RND transporter permease subunit [K18138]
  K9D25_02260: efflux RND transporter permease subunit [K18138]
  K9D25_03780: multidrug efflux RND transporter permease subunit [K18138]
  K9D25_06540: efflux RND transporter permease subunit [K18138]
  K9D25_07475: efflux RND transporter permease subunit [K18138]
  K9D25_22165: multidrug efflux RND transporter permease subunit [K18138]
  K9D25_14340: TolC family protein [K12340]
  K9D25_14665: TolC family outer membrane protein [K12340]
  K9D25_02745: penicillin-binding protein 1A [K05366; EC 2.4.99.28, 3.4.16.4]
  K9D25_18220: penicillin-binding protein 1A [K05366; EC 2.4.99.28, 3.4.16.4]
  K9D25_20600: PBP1A family penicillin-binding protein [K05366; EC 2.4.99.28, 3.4.16.4]
  K9D25_09195: penicillin-binding protein 2 [K03587; EC 3.4.16.4]

This pathway is beta-Lactam resistance - Ancylobacter polymorphus.
KEGG pathway apol01501
Class: Human Diseases > Drug resistance: antimicrobial
